# Taurine and hypotaurine metabolism - Microbacterium schleiferi
KEGG pathway msf00430
Organism: Microbacterium schleiferi (Prokaryotes > Bacteria > Actinomycetota > Microbacterium)
Derived from the reference map by orthology, which does not show that the pathway is active here.
Class: Metabolism > Metabolism of other amino acids

## Phosphate acetyltransferase-acetate kinase pathway, acetyl-CoA => acetate (module M00579, complete in this genome)
(1) Acetyl-CoA <=> Acetyl phosphate. Acetyl-CoA + Orthophosphate <=> CoA + Acetyl phosphate (R00230, EC 2.3.1.8). Catalysed by phosphate acetyltransferase: pta (IT882_12385).
(2) Acetyl phosphate <=> Acetate. ATP + Acetate <=> ADP + Acetyl phosphate (R00315, EC 2.7.2.1). Catalysed by acetate kinase: IT882_12380.

## Further reactions
- L-Cysteate => Taurine. L-Cysteate <=> Taurine + CO2 (R01682, EC 4.1.1.15). Catalysed by glutamate decarboxylase: IT882_08285.
- L-Alanine <=> Pyruvate. L-Alanine + NAD+ + H2O <=> Pyruvate + Ammonia + NADH + H+ (R00396, EC 1.4.1.1). Catalysed by alanine dehydrogenase: ald (IT882_11490).
- 3-Sulfino-L-alanine => Hypotaurine. 3-Sulfino-L-alanine <=> Hypotaurine + CO2 (R02466, EC 4.1.1.15). Catalysed by glutamate decarboxylase: IT882_08285.

## Modules complete in this genome
- Phosphate acetyltransferase-acetate kinase pathway, acetyl-CoA => acetate (M00579)
